Phytohormone action > cytokinin > biosynthesis > cytokinin phosphoribohydrolase
Daucus carota, MapMan bin assignment (PLAZA 5.0)

Identifier: 11.4.1.2
Parent bin: Phytohormone action > cytokinin > biosynthesis

Genes assigned to this bin (9):
- DCAR_017701
- DCAR_013433
- DCAR_022961
- DCAR_020835
- DCAR_014986
- DCAR_029677
- DCAR_017476
- DCAR_009297
- DCAR_003137
